Synthesis and degradation of ketone bodies in Geobacillus kaustophilus (strain HTA426)
Subsystem of Path2Models BMID000000140432, a genome-scale metabolic model of Geobacillus kaustophilus (strain HTA426). It holds 3 reactions and 6 genes.
The model assigns no subsystems; reactions are grouped by the KEGG pathway of their KEGG reaction, so a group may be only a fragment of its pathway. Arrows are two-way because the pipeline did not curate directions.

- CoA + acetoacetyl-CoA(4-) <=> 2 acetyl-CoA(4-) in the intracellular. Acetyl-CoA:acetyl-CoA C-acetyltransferase (EC 2.3.1.16, 2.3.1.9), encoded by GK1658 or GK3397. KEGG R00238.
- acetoacetate + acetyl-CoA(4-) <=> (3S)-3-hydroxy-3-methylglutaryl-CoA(5-) in the intracellular. (S)-3-hydroxy-3-methylglutaryl-CoA acetoacetate-lyase (acetyl-CoA-forming) (EC 4.1.3.4), encoded by GK1601 or MetaCyc_GJO7_1677_MONOMER. KEGG R01360.
- (R)-3-hydroxybutanoate + NAD(+) <=> H(+) + NADH(2-) + acetoacetate in the intracellular. (R)-3-Hydroxybutanoate:NAD+ oxidoreductase (EC 1.1.1.30), encoded by GK1983 or MetaCyc_GJO7_2071_MONOMER. KEGG R01361.